A KEGG organism pathway
Organism: Pectinophora gossypiella (pink bollworm) (Eukaryotes > Animals > Insects > Lepidoptera)
Genes are placed on KEGG's reference pathway by orthology. The organism may not use every step.

[Interactions and regulation (reference wiring, genes placed by orthology)]
  CPR146 group (CPR146, Col4a1, vkg, 126370196 [COL2A]) activates mys.
  LanB2 group (LanB2, LanB1, wb, LanA) activates mys.
  CPR146 group activates mys.
  LanB2 group activates mys.
  LanB2 group activates mys.
  Tsp activates mys.
  CPR146 group activates mys.
  CPR146 group activates mys.
  LanB2 group activates mys.
  Tsp activates 126367525 [ITGAV].
  LanB2 group activates 126369865 [SV2] group (126369865 [SV2], 126369943 [SV2], 126369946 [SV2], 126370957 [SV2], 126378383 [SV2]).
  CPR146 group activates mys.
  CPR146 group activates mys.
  LanB2 group activates mys.
  CPR146 group activates 126367525 [ITGAV].
  LanB2 group activates 126367525 [ITGAV].
  LanB2 group activates Dg.
  126374488 [AGRN] activates Dg.
  LanB2 group activates the complex of mew + mys.

[Genes]
  126370196: fibril-forming collagen alpha chain-like [K19719]
  CPR146 (126366879): collagen alpha-1(III) chain-like [K06237]
  Col4a1 (126367265): collagen alpha-1(IV) chain [K06237]
  vkg (126367273): collagen alpha-1(IV) chain-like [K06237]
  wb (126367529): laminin subunit alpha-2 [K05637]
  LanA (126380055): laminin subunit alpha [K06240]
  LanB1 (126366178): laminin subunit beta-1 [K05636]
  LanB2 (126380062): laminin subunit gamma-1 [K05635]
  Tsp (126374145): cartilage oligomeric matrix protein [K04659]
  126374488: agrin-like [K06254]
  mew (126371857): integrin alpha-PS1 isoform X1 [K06583]
  126367525: integrin alpha-PS3-like [K06487]
  mys (126367702): integrin beta-PS [K05719]
  126369865: synaptic vesicle glycoprotein 2B-like isoform X1 [K06258]
  126369943: synaptic vesicle glycoprotein 2B-like [K06258]
  126369946: synaptic vesicle glycoprotein 2B-like isoform X1 [K06258]
  126370957: synaptic vesicle glycoprotein 2B-like [K06258]
  126378383: synaptic vesicle glycoprotein 2A-like [K06258]
  Dg (126374662): dystroglycan 1 isoform X1 [K06265]

This pathway is ECM-receptor interaction - Pectinophora gossypiella (pink bollworm).
KEGG pathway pgw04512
Class: Environmental Information Processing > Signaling molecules and interaction
